Protein translocation > endoplasmic reticulum > co-translational insertion system > SRP (signal recognition particle) receptor complex > SR-alpha component
Galdieria sulphuraria, MapMan bin assignment (Mercator4 X4, Ensembl Plants 39)

Identifier: 23.3.1.2.1
Parent bin: Protein translocation > endoplasmic reticulum > co-translational insertion system > SRP (signal recognition particle) receptor complex

Genes assigned to this bin (1):
- Gasu_60350 (fused signal recognition particle receptor)
